Organism: Spirodela polyrhiza
Source: MapMan bin assignment (MapMan store resource 545)

Genes assigned to this bin (1):
- spipo29g0023900

MapMan bin: Protein biosynthesis > translation initiation > Pre-Initiation Complex (PIC) module > eIF3 mRNA-to-PIC binding complex > component eIF3i
Identifier: 17.3.1.3.9
Parent bin: Protein biosynthesis > translation initiation > Pre-Initiation Complex (PIC) module > eIF3 mRNA-to-PIC binding complex
